# Propanoate metabolism - Thermobifida alba
KEGG pathway talx00640
Organism: Thermobifida alba (Prokaryotes > Bacteria > Actinomycetota > Thermobifida)
Genes are placed on KEGG's reference pathway by orthology. The organism may not use every step.
Only part of this genome's gene assignments is listed here.
Class: Metabolism > Carbohydrate metabolism

Reactions
  Propanoyl-CoA => (S)-Methylmalonyl-CoA. ATP + Propanoyl-CoA + HCO3- <=> ADP + Orthophosphate + (S)-Methylmalonyl-CoA (R01859, EC 6.4.1.3). Catalysed by acetyl-CoA/propionyl-CoA/long-chain acyl-CoA carboxylase, biotin carboxylase, biotin carboxyl carrier protein: accC (FOF52_14900).
  (R)-Methylmalonyl-CoA <=> Succinyl-CoA (R00833, EC 5.4.99.2). Catalysed by methylmalonyl-CoA mutase: mutA (FOF52_14250), scpA (FOF52_14255); methylmalonyl-CoA mutase, C-terminal domain: FOF52_05335.
  (Z)-But-2-ene-1,2,3-tricarboxylate <=> (2S,3R)-3-Hydroxybutane-1,2,3-tricarboxylate. (2S,3R)-3-Hydroxybutane-1,2,3-tricarboxylate <=> (Z)-But-2-ene-1,2,3-tricarboxylate + H2O (R04425, EC 4.2.1.99). Catalysed by aconitate hydratase A / 2-methylisocitrate dehydratase: acnA (FOF52_09320).
  (2S,3R)-3-Hydroxybutane-1,2,3-tricarboxylate <=> Succinate. (2S,3R)-3-Hydroxybutane-1,2,3-tricarboxylate <=> Pyruvate + Succinate (R00409, EC 4.1.3.30). Catalysed by isocitrate/methylisocitrate lyase: aceA (FOF52_04075).
  Propanoyl-CoA <=> Propionyladenylate. Propionyladenylate + CoA <=> AMP + Propanoyl-CoA (R00926, EC 6.2.1.1). Catalysed by acetyl-CoA synthetase: acs (FOF52_15340).
  Propionyladenylate <=> Propanoate. ATP + Propanoate <=> Diphosphate + Propionyladenylate (R01354, EC 6.2.1.1). Catalysed by acetyl-CoA synthetase: acs.
  Thiamin diphosphate + 2-Oxobutanoate => 2-(alpha-Hydroxypropyl)thiamine diphosphate. 2-Oxobutanoate + Thiamin diphosphate <=> 2-(alpha-Hydroxypropyl)thiamine diphosphate + CO2 (R10996, EC 1.2.4.4). Catalysed by 2-oxoisovalerate dehydrogenase E1 component subunit alpha: pdhA (FOF52_18445); 2-oxoisovalerate dehydrogenase E1 component subunit beta: FOF52_18450.
  2-(alpha-Hydroxypropyl)thiamine diphosphate + Enzyme N6-(lipoyl)lysine <=> Enzyme N6-(S-propyldihydrolipoyl)lysine + Thiamin diphosphate (R10997, EC 1.2.4.4). Catalysed by 2-oxoisovalerate dehydrogenase E1 component subunit alpha: pdhA; 2-oxoisovalerate dehydrogenase E1 component subunit beta: FOF52_18450.
  Enzyme N6-(dihydrolipoyl)lysine => Enzyme N6-(lipoyl)lysine. Enzyme N6-(dihydrolipoyl)lysine + NAD+ <=> Enzyme N6-(lipoyl)lysine + NADH + H+ (R07618, EC 1.8.1.4). Catalysed by dihydrolipoyl dehydrogenase: lpdA (FOF52_01730).
  beta-Alanine <=> 3-Oxopropanoate. beta-Alanine + 2-Oxoglutarate <=> 3-Oxopropanoate + L-Glutamate (R00908, EC 2.6.1.19). Catalysed by 4-aminobutyrate aminotransferase / (S)-3-amino-2-methylpropionate transaminase / 5-aminovalerate transaminase: gabT (FOF52_21425).
  Acetyl-CoA => Malonyl-CoA. ATP + Acetyl-CoA + HCO3- <=> ADP + Orthophosphate + Malonyl-CoA (R00742, EC 6.4.1.2). Catalysed by acetyl-CoA/propionyl-CoA/long-chain acyl-CoA carboxylase, biotin carboxylase, biotin carboxyl carrier protein: accC.
  Malonyl-CoA <=> Acetyl-CoA. Malonyl-CoA + Pyruvate <=> Acetyl-CoA + Oxaloacetate (R00353, EC 2.1.3.1). Catalysed by methylmalonyl-CoA carboxyltransferase 12S subunit: FOF52_14945.
  Succinate <=> Succinyl-CoA. ATP + Succinate + CoA <=> ADP + Orthophosphate + Succinyl-CoA (R00405, EC 6.2.1.5). Catalysed by succinyl-CoA synthetase alpha subunit: sucD (FOF52_13195); succinyl-CoA synthetase beta subunit: sucC (FOF52_13200).
